LPS lipid A biosynthesis in Galliscardovia ingluviei

Class: Bacterial outer membrane biogenesis. Proteins placed by automatic annotation (unreviewed entries).

Member: UDP-N-acetylglucosamine diphosphorylase (EC 2.7.7.23); glucosamine-1-phosphate N-acetyltransferase (EC 2.3.1.157). Genes: glmU (GCM10007377_04480, A0A8J3ALL8)
  N-acetyl-alpha-D-glucosamine 1-phosphate + UTP + H(+) = UDP-N-acetyl-alpha-D-glucosamine + diphosphate [RHEA:13509]
  alpha-D-glucosamine 1-phosphate + acetyl-CoA = N-acetyl-alpha-D-glucosamine 1-phosphate + CoA + H(+) [RHEA:13725]
